# Insulin resistance - Mus caroli (Ryukyu mouse)
KEGG pathway mcal04931
Organism: Mus caroli (Ryukyu mouse) (Eukaryotes > Animals > Mammals > Rodents)
Projected from a reference pathway through KEGG orthologs, so not all of it need apply to this organism.
Class: Human Diseases > Endocrine and metabolic disease

[Interactions and regulation (reference wiring, genes placed by orthology)]
  Ptpn1/Ptpn11/Ptprf inhibits Insr.
  Ptpn1/Ptpn11/Ptprf inhibits Irs1 by dephosphorylation.
  Insr activates Irs1 by phosphorylation.
  Irs1 activates Pik3ca group (Pik3ca, Pik3cd, Pik3cb, Pik3r3, Pik3r2, Pik3r1).
  Pik3ca group activates Prkcz.
  Ins/110286053 [INS] indirectly activates Rps6ka2 group (Rps6ka2, Rps6ka6, Rps6ka3, Rps6ka1).
  Ins/110286053 [INS] activates Insr.
  Rps6ka2 group activates Ppp1ca group (Ppp1ca, Ppp1cb, Ppp1cc, Ppp1r3c, Ppp1r3a, Ppp1r3b, Ppp1r3d, Ppp1r3e, 110288037 [PPP1C]) by phosphorylation.
  Ppp1ca group activates Gys2/Gys1 by dephosphorylation.
  Gys2/Gys1 activates Starch.
  Prkcb inhibits Insr by phosphorylation.
  Mtor activates Rps6kb2/Rps6kb1 by phosphorylation.
  Rps6kb2/Rps6kb1 inhibits Irs1 by phosphorylation.
  Gsk3b inhibits Gys2/Gys1 by phosphorylation.
  Trib3 inhibits Akt3/Akt2/Akt1.
  Prkaa2 group (Prkaa2, Prkaa1, Prkab2, Prkab1, Prkag2, Prkag3, Prkag1) inhibits Acacb by phosphorylation.
  Malonyl-CoA inhibits Cpt1b.
  N-Acylsphingosine activates Prkcq/Prkcb/Prkcd and Ptpa.
  Prkcq/Prkcb/Prkcd inhibits Irs1 by phosphorylation.
  Ptpa inhibits Akt3/Akt2/Akt1 by dephosphorylation.
  Ins/110286053 [INS] indirectly activates Nr1h3/Nr1h2 and Srebf1.
  Insr activates Irs2 by phosphorylation.
  Irs1 activates Pik3ca group.
  Irs2 activates Pik3ca group.
  Nr1h3/Nr1h2 indirectly activates Srebf1.
  Srebf1 induces expression of Acacb.
  Ppp1ca group indirectly inhibits Pygm/Pygb/Pygl by dephosphorylation.
  Pygm/Pygb/Pygl indirectly activates D-Glucose.
  D-Fructose acts indirectly on Ppargc1b.
  D-Fructose indirectly activates Mlxipl/Mlxip/Mlx.
  Ppargc1b activates Srebf1 and Mlxipl/Mlxip/Mlx.
  Mlxipl/Mlxip/Mlx induces expression of Acacb.
  D-Glucose acts indirectly on Ptpa.
  Ptpa activates Mlxipl/Mlxip/Mlx by dephosphorylation.
  Ppargc1a activates Ppara.
  Ppara activates Trib3.
  Foxo1 induces expression of Pck1/Pck2 and G6pc2/G6pc1/G6pc3.
  G6pc2/G6pc1/G6pc3 indirectly activates D-Glucose.
  Pck1/Pck2 indirectly activates D-Glucose.
  Malonyl-CoA inhibits Cpt1a.
  Diacylglycerol activates Prkce and Ikbkb.
  Prkce activates Mapk10/Mapk9/Mapk8.
  Prkce inhibits Insr by phosphorylation.
  Mapk10/Mapk9/Mapk8 inhibits Irs2 by phosphorylation.
  Insr activates Ogt by phosphorylation.
  Irs1 activates Pik3ca group by phosphorylation.
  Pik3ca group activates Phosphatidylinositol-3,4,5-trisphosphate.
  Phosphatidylinositol-3,4,5-trisphosphate activates Pdpk1.
  Pdpk1 activates Akt3/Akt2/Akt1 by phosphorylation.
  Akt3/Akt2/Akt1 activates Nos3 by phosphorylation.
  Akt3/Akt2/Akt1 inhibits Gsk3b and Foxo1 by phosphorylation.
  Nos3 activates Nitric oxide.
  Gys2/Gys1 glycosylates Ogt.
  Gys2/Gys1 activates (Gal)3 (GlcNAc)4 (Man)3.
  Ogt inhibits Irs1, Pik3ca group, Pdpk1 and Akt3/Akt2/Akt1 by glycosylation.
  Ogt glycosylates Nos3, Gsk3b, Nr1h3/Nr1h2 and Mlxipl/Mlxip/Mlx.
  Pten inhibits Phosphatidylinositol-3,4,5-trisphosphate by dephosphorylation.
  Oga indirectly inhibits Ogt.
  Il6 indirectly activates Stat3.
  Stat3 induces expression of Socs3.
  Socs3 indirectly inhibits Irs1.
  Nitric oxide inhibits Irs1.
  Tnf activates Tnfrsf1a.
  Tnfrsf1a indirectly activates Mapk10/Mapk9/Mapk8 and Ikbkb.
  Ikbkb phosphorylates Nfkbia.
  Ikbkb inhibits Irs1 by phosphorylation.
  Nfkbia dissociates from Nfkb1/Rela.
  Nfkb1/Rela indirectly activates Nos3.
  Nfkb1/Rela induces expression of Il6 and Tnf.
  Nos3 indirectly activates Nitric oxide.
  Mapk10/Mapk9/Mapk8 inhibits Irs1 by phosphorylation.
  Socs3 acts indirectly on Srebf1.
  Socs3 inhibits Irs1 and Irs2.
  Srebf1 indirectly inhibits Irs2.
  Ikbkb inhibits Irs2 by phosphorylation.
  Ogt glycosylates Crtc2 and Foxo1.
  Crtc2 activates Creb1 group (Creb1, Creb3l1, Creb3l4, Creb3, Creb3l2, Creb3l3, Creb5).
  Creb1 group indirectly activates Ppargc1a.
  Ppargc1a activates Ogt.

[Genes]
  Pygm (110285367): glycogen phosphorylase, muscle form [K00688; EC 2.4.1.1]
  Pygb (110305687): glycogen phosphorylase, brain form [K00688; EC 2.4.1.1]
  Pygl (110307444): glycogen phosphorylase, liver form [K00688; EC 2.4.1.1]
  Gys2 (110296056): glycogen [starch] synthase, liver isoform X1 [K00693; EC 2.4.1.11]
  Gys1 (110299309): glycogen [starch] synthase, muscle [K00693; EC 2.4.1.11]
  Gfpt1 (110296387): glutamine--fructose-6-phosphate aminotransferase [isomerizing] 1 isoform X2 [K00820; EC 2.6.1.16]
  Gfpt2 (110304820): glutamine--fructose-6-phosphate aminotransferase [isomerizing] 2 isoform X2 [K00820; EC 2.6.1.16]
  Pik3ca (110290798): phosphatidylinositol 4,5-bisphosphate 3-kinase catalytic subunit alpha isoform [K00922; EC 2.7.1.153]
  Pik3cd (110292183): phosphatidylinositol 4,5-bisphosphate 3-kinase catalytic subunit delta isoform isoform X1 [K00922; EC 2.7.1.153]
  Pik3cb (110301355): phosphatidylinositol 4,5-bisphosphate 3-kinase catalytic subunit beta isoform [K00922; EC 2.7.1.153]
  G6pc2 (110290368): glucose-6-phosphatase 2 isoform X1 [K01084; EC 3.1.3.9]
  G6pc1 (110305120): glucose-6-phosphatase [K01084; EC 3.1.3.9]
  G6pc3 (110305123): glucose-6-phosphatase 3 [K01084; EC 3.1.3.9]
  Pten (110285202): phosphatidylinositol 3,4,5-trisphosphate 3-phosphatase and dual-specificity protein phosphatase PTEN [K01110; EC 3.1.3.16, 3.1.3.48, 3.1.3.67]
  Pck1 (110283952): phosphoenolpyruvate carboxykinase, cytosolic [GTP] [K01596; EC 4.1.1.32]
  Pck2 (110309202): phosphoenolpyruvate carboxykinase [GTP], mitochondrial isoform X1 [K01596; EC 4.1.1.32]
  Acacb (110294922): acetyl-CoA carboxylase 2 [K01946; EC 6.4.1.2, 6.3.4.14, 2.1.3.15]
  Nfkb1 (110291231): nuclear factor NF-kappa-B p105 subunit isoform X1 [K02580]
  Pik3r3 (110292624): phosphatidylinositol 3-kinase regulatory subunit gamma [K02649]
  Pik3r2 (110299855): phosphatidylinositol 3-kinase regulatory subunit beta isoform X1 [K02649]
  Pik3r1 (110308009): phosphatidylinositol 3-kinase regulatory subunit alpha isoform X1 [K02649]
  Gsk3b (110311365): glycogen synthase kinase-3 beta isoform X2 [K03083; EC 2.7.11.26]
  Tnf (110284110): tumor necrosis factor [K03156]
  Tnfrsf1a (110296205): tumor necrosis factor receptor superfamily member 1A [K03158]
  Rps6ka2 (110283921): ribosomal protein S6 kinase alpha-2 isoform X1 [K04373; EC 2.7.11.1]
  Rps6ka6 (110286610): ribosomal protein S6 kinase alpha-6 isoform X2 [K04373; EC 2.7.11.1]
  Rps6ka3 (110286617): ribosomal protein S6 kinase alpha-3 isoform X1 [K04373; EC 2.7.11.1]
  Rps6ka1 (110293427): ribosomal protein S6 kinase alpha-1 [K04373; EC 2.7.11.1]
  Mapk10 (110294148): mitogen-activated protein kinase 10 isoform X1 [K04440; EC 2.7.11.24]
  Mapk9 (110304169): mitogen-activated protein kinase 9 isoform X1 [K04440; EC 2.7.11.24]
  Mapk8 (110308920): mitogen-activated protein kinase 8 isoform X1 [K04440; EC 2.7.11.24]
  Akt3 (110294471): RAC-gamma serine/threonine-protein kinase isoform X1 [K04456; EC 2.7.11.1]
  Akt2 (110297609): RAC-beta serine/threonine-protein kinase [K04456; EC 2.7.11.1]
  Akt1 (110307022): RAC-alpha serine/threonine-protein kinase isoform X1 [K04456; EC 2.7.11.1]
  110286053: insulin [K04526]
  Ins (110299132): insulin [K04526]
  Insr (110300622): insulin receptor isoform X1 [K04527; EC 2.7.10.1]
  Rps6kb2 (110285417): ribosomal protein S6 kinase beta-2 isoform X1 [K04688; EC 2.7.11.1]
  Rps6kb1 (110304919): ribosomal protein S6 kinase beta-1 isoform X1 [K04688; EC 2.7.11.1]
  Stat3 (110306201): signal transducer and activator of transcription 3 isoform X1 [K04692]
  Socs3 (110304930): suppressor of cytokine signaling 3 [K04696]
  Nfkbia (110306864): NF-kappa-B inhibitor alpha [K04734]
  Rela (110285703): transcription factor p65 [K04735]
  Il6 (110295330): interleukin-6 [K05405]
  Ptprf (110292282): receptor-type tyrosine-protein phosphatase F isoform X3 [K05695; EC 3.1.3.48]
  Ptpn1 (110285654): tyrosine-protein phosphatase non-receptor type 1 [K05696; EC 3.1.3.48]
  Creb1 (110285614): cyclic AMP-responsive element-binding protein 1 isoform X2 [K05870]
  Prkcd (110309154): protein kinase C delta type isoform X1 [K06068; EC 2.7.11.13]
  Cd36 (110294084): platelet glycoprotein 4 [K06259]
  Ppp1ca (110285541): serine/threonine-protein phosphatase PP1-alpha catalytic subunit [K06269; EC 3.1.3.16]
  110288037: serine/threonine-protein phosphatase PP1-gamma catalytic subunit-like [K06269; EC 3.1.3.16]
  Ppp1cb (110294013): serine/threonine-protein phosphatase PP1-beta catalytic subunit [K06269; EC 3.1.3.16]
  Ppp1cc (110294931): serine/threonine-protein phosphatase PP1-gamma catalytic subunit [K06269; EC 3.1.3.16]
  Pdpk1 (110312395): 3-phosphoinositide-dependent protein kinase 1 isoform X1 [K06276; EC 2.7.11.1]
  Irs2 (110300614): insulin receptor substrate 2 [K07187]
  Ppp1r3c (110285620): protein phosphatase 1 regulatory subunit 3C [K07189]
  Ppp1r3a (110297049): protein phosphatase 1 regulatory subunit 3A [K07189]
  Ppp1r3b (110300672): protein phosphatase 1 regulatory subunit 3B [K07189]
  Ppp1r3d (110305660): protein phosphatase 1 regulatory subunit 3D [K07189]
  Ppp1r3e (110309764): protein phosphatase 1 regulatory subunit 3E [K07189]
  Slc2a4 (110304808): solute carrier family 2, facilitated glucose transporter member 4 [K07191]
  Srebf1 (110305548): sterol regulatory element-binding protein 1 isoform X1 [K07197]
  Prkaa2 (110292593): 5'-AMP-activated protein kinase catalytic subunit alpha-2 isoform X1 [K07198; EC 2.7.11.31]
  Prkaa1 (110310318): 5'-AMP-activated protein kinase catalytic subunit alpha-1 isoform X1 [K07198; EC 2.7.11.31]
  Prkab2 (110290879): 5'-AMP-activated protein kinase subunit beta-2 isoform X1 [K07199]
  Prkab1 (110295068): 5'-AMP-activated protein kinase subunit beta-1 [K07199]
  Prkag2 (110293866): 5'-AMP-activated protein kinase subunit gamma-2 isoform X1 [K07200]
  Prkag3 (110297812): 5'-AMP-activated protein kinase subunit gamma-3 [K07200]
  Prkag1 (110310242): 5'-AMP-activated protein kinase subunit gamma-1 [K07200]
  Foxo1 (110291168): forkhead box protein O1 [K07201]
  Ppargc1a (110294152): peroxisome proliferator-activated receptor gamma coactivator 1-alpha isoform X2 [K07202]
  Mtor (110292680): serine/threonine-protein kinase mTOR [K07203; EC 2.7.11.1]
  Ikbkb (110300158): inhibitor of nuclear factor kappa-B kinase subunit beta [K07209; EC 2.7.11.10]
  Ptpn11 (110294055): tyrosine-protein phosphatase non-receptor type 11 isoform X1 [K07293; EC 3.1.3.48]
  Ppara (110310427): peroxisome proliferator-activated receptor alpha [K07294]
  Slc2a1 (110292203): solute carrier family 2, facilitated glucose transporter member 1 [K07299]
  Slc2a2 (110291094): solute carrier family 2, facilitated glucose transporter member 2 isoform X1 [K07593]
  Nr1h2 (110298609): oxysterols receptor LXR-beta isoform X1 [K08535]
  Nr1h3 (110290092): oxysterols receptor LXR-alpha isoform X1 [K08536]
  Slc27a1 (110300660): solute carrier family 27 (fatty acid transporter), member 1/4 [K08745; EC 6.2.1.-]
  Slc27a4 (110312345): solute carrier family 27 (fatty acid transporter), member 1/4 [K08745; EC 6.2.1.-]
  Slc27a2 (110289576): solute carrier family 27 (fatty acid transporter), member 2 [K08746; EC 6.2.1.-, 6.2.1.3]
  Slc27a5 (110297223): bile acyl-CoA synthetase [K08748; EC 6.2.1.7]
  Slc27a6 (110284848): solute carrier family 27 (fatty acid transporter), member 6 [K08749]
  Cpt1a (110285253): carnitine O-palmitoyltransferase 1, liver isoform [K08765; EC 2.3.1.21]
  Slc27a3 (110290936): solute carrier family 27 (fatty acid transporter), member 3 [K08772; EC 6.2.1.-]
  Creb5 (110296203): cyclic AMP-responsive element-binding protein 5 isoform X1 [K09047]
  Creb3l1 (110289497): cyclic AMP-responsive element-binding protein 3-like protein 1 isoform X2 [K09048]
  Creb3l4 (110291408): cyclic AMP-responsive element-binding protein 3-like protein 4 [K09048]
  Creb3 (110292754): cyclic AMP-responsive element-binding protein 3 [K09048]
  Creb3l2 (110296066): cyclic AMP-responsive element-binding protein 3-like protein 2 isoform X1 [K09048]
  Creb3l3 (110303337): cyclic AMP-responsive element-binding protein 3-like protein 3 [K09048]
  Mlxipl (110294951): carbohydrate-responsive element-binding protein [K09113]
  Mlxip (110295208): MLX-interacting protein [K09113]
  Mlx (110304862): max-like protein X isoform X1 [K09113]
  Ogt (110286164): UDP-N-acetylglucosamine--peptide N-acetylglucosaminyltransferase 110 kDa subunit isoform X1 [K09667; EC 2.4.1.255]
  Agt (110299606): angiotensinogen isoform X1 [K09821]
  Nos3 (110293897): nitric oxide synthase, endothelial isoform X1 [K13242; EC 1.14.13.39]
  Oga (110285308): protein O-GlcNAcase / histone acetyltransferase [K15719; EC 3.2.1.169, 2.3.1.48]
  Irs1 (110292727): insulin receptor substrate 1 [K16172]
  Crtc2 (110291453): CREB-regulated transcription coactivator 2 isoform X1 [K16333]
  Ptpa (110312556): serine/threonine-protein phosphatase 2A activator [K17605]
  Tbc1d4 (110309142): TBC1 domain family member 4 isoform X1 [K17902]
  Ppargc1b (110284544): peroxisome proliferator-activated receptor gamma coactivator 1-beta [K17962]
  Prkce (110312510): protein kinase C epsilon type isoform X1 [K18050; EC 2.7.11.13]
  Prkcq (110288992): protein kinase C theta type [K18052; EC 2.7.11.13]
  Prkcz (110292460): protein kinase C zeta type isoform X1 [K18952; EC 2.7.11.13]
  Trib3 (110284347): tribbles homolog 3 [K19518]
  Cpt1b (110311067): carnitine O-palmitoyltransferase 1, muscle isoform [K19523; EC 2.3.1.21]
  Prkcb (110297826): protein kinase C beta type isoform X1 [K19662; EC 2.7.11.13]
